Exchange with the medium in the metabolic network bigg_iYL1228 of Klebsiella pneumoniae subsp. pneumoniae (strain ATCC 700721 / MGH 78578)

- H+ exchange (EX_h_e): H(+) [extracellular region] <=> H(+) [model boundary]
- Galactitol exchange (EX_galt_e): galactitol [extracellular region] => galactitol [model boundary]
- D-Gluconate exchange (EX_glcn_e): D-gluconate [extracellular region] => D-gluconate [model boundary]
- L-Glutamine exchange (EX_gln__L_e): L-glutamine [extracellular region] => L-glutamine [model boundary]
- Glycerol 3-phosphate exchange (EX_glyc3p_e): sn-glycerol 3-phosphate [extracellular region] => sn-glycerol 3-phosphate [model boundary]
- D-Glyceraldehyde exchange (EX_glyald_e): D-glyceraldehyde [extracellular region] => D-glyceraldehyde [model boundary]
- Glycine betaine exchange (EX_glyb_e): glycine betaine [extracellular region] => glycine betaine [model boundary]
- Glycerol 2-phosphate exchange (EX_glyc2p_e): glycerol 2-phosphate [extracellular region] => glycerol 2-phosphate [model boundary]
- Glycerol exchange (EX_glyc_e): glycerol [extracellular region] => glycerol [model boundary]
- Glycine exchange (EX_gly_e): glycine [extracellular region] => glycine [model boundary]
- Oxidized glutathione exchange (EX_gthox_e): glutathione disulfide [extracellular region] => glutathione disulfide [model boundary]
- Reduced glutathione exchange (EX_gthrd_e): glutathione [extracellular region] => glutathione [model boundary]
- Hydrogen sulfide exchange (EX_h2s_e): hydrogen sulfide [extracellular region] => hydrogen sulfide [model boundary]
- H2 exchange (EX_h2_e): H2 [extracellular region] => H2 [model boundary]
- 3-hydroxycinnamic acid exchange (EX_3hcinnm_e): (2E)-3-(3-hydroxyphenyl)prop-2-enoate [extracellular region] => (2E)-3-(3-hydroxyphenyl)prop-2-enoate [model boundary]
- Hg2+ exchange (EX_hg2_e): Hg(2+) [extracellular region] => Hg(2+) [model boundary]
- L-Histidine exchange (EX_his__L_e): L-histidine [extracellular region] => L-histidine [model boundary]
- L-Homoserine exchange (EX_hom__L_e): L-homoserine [extracellular region] => L-homoserine [model boundary]
- 3-(3-hydroxy-phenyl)propionate exchange (EX_3hpppn_e): 3-(3-hydroxyphenyl)propanoate [extracellular region] => 3-(3-hydroxyphenyl)propanoate [model boundary]
- Hexanoate (n-C6:0) exchange (EX_hxa_e): hexanoate [extracellular region] => hexanoate [model boundary]
- L-Isoleucine exchange (EX_ile__L_e): L-isoleucine [extracellular region] => L-isoleucine [model boundary]
- Isethionic acid exchange (EX_isetac_e): 2-hydroxyethane-1-sulfonate [extracellular region] => 2-hydroxyethane-1-sulfonate [model boundary]
- K+ exchange (EX_k_e): K(+) [extracellular region] <=> K(+) [model boundary]
- L-Lactate exchange (EX_lac__L_e): (S)-lactate [extracellular region] => (S)-lactate [model boundary]
- KDO(2)-lipid (A) exchange (EX_lipa_e): alpha-Kdo-(2->4)-alpha-Kdo-(2->6)-lipid A (E. coli) [extracellular region] => alpha-Kdo-(2->4)-alpha-Kdo-(2->6)-lipid A (E. coli) [model boundary]
- D-Malate exchange (EX_mal__D_e): (R)-malate [extracellular region] => (R)-malate [model boundary]
- D-Methionine exchange (EX_met__D_e): D-methionine [extracellular region] => D-methionine [model boundary]
- L-Methionine exchange (EX_met__L_e): L-methionine [extracellular region] => L-methionine [model boundary]
- Mg exchange (EX_mg2_e): Mg(2+) [extracellular region] <=> Mg(2+) [model boundary]
- Mn2+ exchange (EX_mn2_e): Mn(2+) [extracellular region] <=> Mn(2+) [model boundary]
- Molybdate exchange (EX_mobd_e): molybdate [extracellular region] <=> molybdate [model boundary]
- Methanesulfonate exchange (EX_mso3_e): methanesulfonate [extracellular region] => methanesulfonate [model boundary]
- Sodium exchange (EX_na1_e): Na(+) [extracellular region] <=> Na(+) [model boundary]. EC 7.2.4.5
- Nicotinate exchange (EX_nac_e): nicotinate [extracellular region] => nicotinate [model boundary]
- Nitrite exchange (EX_no2_e): nitrite [extracellular region] => nitrite [model boundary]
- Ammonia exchange (EX_nh4_e): NH4(+) [extracellular region] <=> NH4(+) [model boundary]
- Ni2+ exchange (EX_ni2_e): Ni(2+) [extracellular region] => Ni(2+) [model boundary]
- NMN exchange (EX_nmn_e): beta-nicotinamide D-ribonucleotide [extracellular region] => beta-nicotinamide D-ribonucleotide [model boundary]
- Nitrate exchange (EX_no3_e): nitrate [extracellular region] => nitrate [model boundary]
- O2 exchange (EX_o2_e): O2 [extracellular region] <=> O2 [model boundary]
- Ornithine exchange (EX_orn_e): L-ornithine [extracellular region] => L-ornithine [model boundary]
- Orotate exchange (EX_orot_e): orotate [extracellular region] => orotate [model boundary]
- Phenylacetaldehyde exchange (EX_pacald_e): 2-phenylacetaldehyde [extracellular region] => 2-phenylacetaldehyde [model boundary]
- Phenethylamine exchange (EX_peamn_e): 2-phenylethylamine [extracellular region] => 2-phenylethylamine [model boundary]
- Protoheme exchange (EX_pheme_e): heme b [extracellular region] => heme b [model boundary]
- L-Phenylalanine exchange (EX_phe__L_e): L-phenylalanine [extracellular region] => L-phenylalanine [model boundary]
- (R)-Pantothenate exchange (EX_pnto__R_e): (R)-pantothenate [extracellular region] => (R)-pantothenate [model boundary]
- Propanal exchange (EX_ppal_e): propanal [extracellular region] => propanal [model boundary]
- Propionate exchange (EX_ppa_e): propanoate [extracellular region] => propanoate [model boundary]
- Phenylpropanoate exchange (EX_pppn_e): 3-phenylpropanoate [extracellular region] => 3-phenylpropanoate [model boundary]
- Phosphonate exchange (EX_ppt_e): phosphonate [extracellular region] => phosphonate [model boundary]
- Psicoselysine exchange (EX_psclys_e): N(6)-(D-psicosyl)-L-lysine [extracellular region] => N(6)-(D-psicosyl)-L-lysine [model boundary]
- Putrescine exchange (EX_ptrc_e): putrescine [extracellular region] => putrescine [model boundary]
- Pyruvate exchange (EX_pyr_e): pyruvate [extracellular region] => pyruvate [model boundary]
- Ribitol exchange (EX_rbt_e): ribitol [extracellular region] => ribitol [model boundary]
- D-Ribose exchange (EX_rib__D_e): D-ribose [extracellular region] => D-ribose [model boundary]
- D-Sorbitol exchange (EX_sbt__D_e): D-sorbitol [extracellular region] => D-sorbitol [model boundary]
- L-Serine exchange (EX_ser__L_e): L-serine [extracellular region] => L-serine [model boundary]
- Shikimate exchange (EX_skm_e): shikimate [extracellular region] => shikimate [model boundary]
- Sulfur dioxide exchange (EX_so2_e): sulfur dioxide [extracellular region] => sulfur dioxide [model boundary]
- Sulfite exchange (EX_so3_e): sulfite [extracellular region] => sulfite [model boundary]
- Sulfate exchange (EX_so4_e): sulfate [extracellular region] <=> sulfate [model boundary]
- Spermidine exchange (EX_spmd_e): spermidine [extracellular region] => spermidine [model boundary]
- Succinate exchange (EX_succ_e): succinate [extracellular region] => succinate [model boundary]
- Sulfoacetate exchange (EX_sulfac_e): sulfoacetate [extracellular region] => sulfoacetate [model boundary]
- L-tartrate exchange (EX_tartr__L_e): (2R,3R)-tartrate [extracellular region] => (2R,3R)-tartrate [model boundary]
- Taurine exchange (EX_taur_e): taurine [extracellular region] => taurine [model boundary]
- Thiocyanate exchange (EX_tcynt_e): thiocyanate [extracellular region] => thiocyanate [model boundary]
- Thymidine exchange (EX_thymd_e): thymidine [extracellular region] => thymidine [model boundary]
- L-Threonine O-3-phosphate exchange (EX_thrp_e): O-phospho-L-threonine [extracellular region] => O-phospho-L-threonine [model boundary]
- L-Threonine exchange (EX_thr__L_e): L-threonine [extracellular region] => L-threonine [model boundary]
- Trimethylamine exchange (EX_tma_e): trimethylamine [extracellular region] => trimethylamine [model boundary]
- Thiosulfate exchange (EX_tsul_e): thiosulfate [extracellular region] => thiosulfate [model boundary]
- Tungstate exchange (EX_tungs_e): tungstate [extracellular region] <=> tungstate [model boundary]
- Tyramine exchange (EX_tym_e): tyramine [extracellular region] => tyramine [model boundary]
- L-Valine exchange (EX_val__L_e): L-valine [extracellular region] => L-valine [model boundary]
- Xanthine exchange (EX_xan_e): xanthine [extracellular region] => xanthine [model boundary]
- D-Xylose exchange (EX_xyl__D_e): D-xylose [extracellular region] => D-xylose [model boundary]
- Zinc exchange (EX_zn2_e): Zn(2+) [extracellular region] <=> Zn(2+) [model boundary]
- Diacetyl exchange (EX_diact_e): diacetyl [extracellular region] => diacetyl [model boundary]
- (BIOMASS_EXT): biomass [cytoplasm] => biomass [model boundary]
- 4 hydroxyphenylacetate exchange (EX_4hphac_e): 4-hydroxyphenylacetate [extracellular region] => 4-hydroxyphenylacetate [model boundary]
- 2-Dehydro-3-deoxy-D-gluconate exchange (EX_2ddglcn_e): 2-dehydro-3-deoxy-D-gluconate [extracellular region] => 2-dehydro-3-deoxy-D-gluconate [model boundary]
- D-Arabitol exchange (EX_abt__D_e): D-arabinitol [extracellular region] => D-arabinitol [model boundary]
- Silver exchange (EX_ag_e): Ag(+) [extracellular region] => Ag(+) [model boundary]
- Ferric 2,3-dihydroxybenzoylserine exchange (EX_fe3dhbzs_e): Ferric 2,3-dihydroxybenzoylserine [extracellular region] => Ferric 2,3-dihydroxybenzoylserine [model boundary]
- Fe(III)hydroxamate exchange (EX_fe3hox_e): Fe(III)hydroxamate [extracellular region] => Fe(III)hydroxamate [model boundary]
- Fe-enterobactin exchange (EX_feenter_e): Fe-enterobactin [extracellular region] => Fe-enterobactin [model boundary]
- Hepta-acylated core oligosaccharide lipid A (E. coli) exchange (EX_hacolipa_e): hepta-acylated core oligosaccharide lipid A [extracellular region] => hepta-acylated core oligosaccharide lipid A [model boundary]
- Hepta-acylated KDO(2)-lipid (A) exchange (EX_halipa_e): Hepta-acylated KDO(2)-lipid (A) [extracellular region] => Hepta-acylated KDO(2)-lipid (A) [model boundary]
- Dna5mtc Demand reaction (SK_dna5mtc_c): DNA 5-methylcytosine [cytoplasm] <=> DNA 5-methylcytosine [model boundary]
- Sink dna (SK_dna_c): DNA [cytoplasm] <=> DNA [model boundary]
- D-Galacturonate exchange (EX_galur_e): aldehydo-D-galacturonate [extracellular region] => aldehydo-D-galacturonate [model boundary]
- Maltotetraose exchange (EX_maltttr_e): alpha-maltotetraose [extracellular region] => alpha-maltotetraose [model boundary]
- D-Glucuronate 1-phosphate exchange (EX_glcur1p_e): 1-phospho-alpha-D-glucuronate [extracellular region] => 1-phospho-alpha-D-glucuronate [model boundary]
- L-Glutamate exchange (EX_glu__L_e): L-glutamate [extracellular region] => L-glutamate [model boundary]
- (R)-Glycerate exchange (EX_glyc__R_e): (R)-glycerate [extracellular region] => (R)-glycerate [model boundary]
- Glycolate exchange (EX_glyclt_e): glycolate [extracellular region] => glycolate [model boundary]
- Indole exchange (EX_indole_e): indole [extracellular region] => indole [model boundary]
- 2(alpha-D-Mannosyl)-D-glycerate exchange (EX_manglyc_e): (2R)-2-O-(alpha-D-glucopyranosyl)-glycerate [extracellular region] => (2R)-2-O-(alpha-D-glucopyranosyl)-glycerate [model boundary]
- D-Mannose exchange (EX_man_e): D-mannose [extracellular region] => D-mannose [model boundary]
- L-Methionine S-oxide exchange (EX_metsox_S__L_e): L-methionine (S)-S-oxide [extracellular region] => L-methionine (S)-S-oxide [model boundary]
- S-Methyl-L-methionine exchange (EX_mmet_e): S-Methyl-L-methionine [extracellular region] => S-Methyl-L-methionine [model boundary]
- D-Mannitol exchange (EX_mnl_e): D-mannitol [extracellular region] => D-mannitol [model boundary]
- Nitrous oxide exchange (EX_n2o_e): nitrous oxide [extracellular region] => nitrous oxide [model boundary]
- Phosphate exchange (EX_pi_e): phosphate [extracellular region] <=> phosphate [model boundary]
- L-Prolinylglycine exchange (EX_progly_e): L-prolinylglycine [extracellular region] => L-prolinylglycine [model boundary]
- L-Proline exchange (EX_pro__L_e): L-proline [extracellular region] => L-proline [model boundary]
- L-Rhamnose exchange (EX_rmn_e): alpha-L-fucose [extracellular region] => alpha-L-fucose [model boundary]
- Sucrose exchange (EX_sucr_e): sucrose [extracellular region] => sucrose [model boundary]
- Trimethylamine N-oxide exchange (EX_tmao_e): trimethylamine N-oxide [extracellular region] => trimethylamine N-oxide [model boundary]
- Phosphotyrosine exchange (EX_tyrp_e): 4-O-phospho-L-tyrosine [extracellular region] => 4-O-phospho-L-tyrosine [model boundary]
- UDP-N-acetyl-D-galactosamine exchange (EX_udpacgal_e): UDP-N-acetyl-alpha-D-galactosamine [extracellular region] => UDP-N-acetyl-alpha-D-galactosamine [model boundary]
- UDPgalactose exchange (EX_udpgal_e): UDP-alpha-D-galactose [extracellular region] => UDP-alpha-D-galactose [model boundary]
- Urea exchange (EX_urea_e): urea [extracellular region] => urea [model boundary]
- Ferrichrome exchange (EX_fecrm_e): Ferrichrome [extracellular region] => Ferrichrome [model boundary]
- Thiamin exchange (EX_thm_e): thiamine [extracellular region] => thiamine [model boundary]
- D-fructose 6-phosphate exchange (EX_f6p_e): beta-D-fructose 6-phosphate [extracellular region] => beta-D-fructose 6-phosphate [model boundary]
- UDPglucose exchange (EX_udpg_e): UDP-alpha-D-glucose [extracellular region] => UDP-alpha-D-glucose [model boundary]
- 2',3'-Cyclic GMP exchange (EX_23cgmp_e): 2',3'-cyclophospho-GMP [extracellular region] => 2',3'-cyclophospho-GMP [model boundary]
- N-Acetylmuramate exchange (EX_acmum_e): N-acetyl-D-muramate [extracellular region] => N-acetyl-D-muramate [model boundary]
- 4-Amino-4-deoxy-L-arabinose modified core oligosaccharide lipid A exchange (EX_acolipa_e): 4-Amino-4-deoxy-L-arabinose modified core oligosaccharide lipid A [extracellular region] => 4-Amino-4-deoxy-L-arabinose modified core oligosaccharide lipid A [model boundary]
- D-Allose exchange (EX_all__D_e): D-allose [extracellular region] => D-allose [model boundary]
- Butanesulfonate exchange (EX_butso3_e): butane-1-sulfonate [extracellular region] => butane-1-sulfonate [model boundary]
- Cold adapted KDO(2)-lipid (A) exchange (EX_lipa_cold_e): Cold adapted KDO(2)-lipid (A) [extracellular region] => Cold adapted KDO(2)-lipid (A) [model boundary]
- DGMP exchange (EX_dgmp_e): dGMP [extracellular region] => dGMP [model boundary]
- Fumarate exchange (EX_fum_e): fumarate [extracellular region] => fumarate [model boundary]
- Sn-Glycero-3-phosphoethanolamine exchange (EX_g3pe_e): glycerophosphatidylethanolamine [extracellular region] => glycerophosphatidylethanolamine [model boundary]
- Glycerophosphoserine exchange (EX_g3ps_e): sn-glycero-3-phospho-L-serine [extracellular region] => sn-glycero-3-phospho-L-serine [model boundary]
- L-Fucose exchange (EX_fuc__L_e): alpha-L-fucose [extracellular region] => alpha-L-fucose [model boundary]
- D-Glucosamine 6-phosphate exchange (EX_gam6p_e): alpha-D-glucosamine 6-phosphate [extracellular region] => alpha-D-glucosamine 6-phosphate [model boundary]
- GDP exchange (EX_gdp_e): GDP [extracellular region] => GDP [model boundary]
- D-Glucuronate exchange (EX_glcur_e): D-glucuronate [extracellular region] => D-glucuronate [model boundary]
- GMP exchange (EX_gmp_e): GMP [extracellular region] => GMP [model boundary]
- Guanosine exchange (EX_gsn_e): guanosine [extracellular region] => guanosine [model boundary]
- GTP exchange (EX_gtp_e): GTP [extracellular region] => GTP [model boundary]
- IMP exchange (EX_imp_e): IMP [extracellular region] => IMP [model boundary]
- Myo-Inositol exchange (EX_inost_e): myo-inositol [extracellular region] => myo-inositol [model boundary]
- Inosine exchange (EX_ins_e): inosine [extracellular region] => inosine [model boundary]
- KDO(2)-lipid IV(A) exchange (EX_kdo2lipid4_e): alpha-Kdo-(2->4)-alpha-Kdo-(2->6)-lipid IVA (E. coli) [extracellular region] => alpha-Kdo-(2->4)-alpha-Kdo-(2->6)-lipid IVA (E. coli) [model boundary]
- Lactose exchange (EX_lcts_e): lactose [extracellular region] => lactose [model boundary]
- Maltohexaose exchange (EX_malthx_e): alpha-maltohexaose [extracellular region] => alpha-maltohexaose [model boundary]
- Maltopentaose exchange (EX_maltpt_e): alpha-maltopentaose [extracellular region] => alpha-maltopentaose [model boundary]
- Maltotriose exchange (EX_malttr_e): alpha-maltotriose [extracellular region] => alpha-maltotriose [model boundary]
- Melibiose exchange (EX_melib_e): melibiose [extracellular region] => melibiose [model boundary]
- Alpha-D-Ribose 5-phosphate exchange (EX_r5p_e): alpha-D-ribofuranose 5-phosphate [extracellular region] => alpha-D-ribofuranose 5-phosphate [model boundary]
- Trehalose exchange (EX_tre_e): alpha,alpha-trehalose [extracellular region] => alpha,alpha-trehalose [model boundary]
- UDP-N-acetyl-D-glucosamine exchange (EX_uacgam_e): UDP-N-acetyl-alpha-D-glucosamine [extracellular region] => UDP-N-acetyl-alpha-D-glucosamine [model boundary]
- UDP-D-glucuronate exchange (EX_udpglcur_e): UDP-alpha-D-glucuronate [extracellular region] => UDP-alpha-D-glucuronate [model boundary]
- UMP exchange (EX_ump_e): UMP [extracellular region] => UMP [model boundary]
- Uridine exchange (EX_uri_e): uridine [extracellular region] => uridine [model boundary]
- Xanthosine 5'-phosphate exchange (EX_xmp_e): XMP [extracellular region] => XMP [model boundary]
- Xanthosine exchange (EX_xtsn_e): xanthosine [extracellular region] => xanthosine [model boundary]
- 3'-AMP exchange (EX_3amp_e): 3'-AMP [extracellular region] => 3'-AMP [model boundary]
- 3'-UMP exchange (EX_3ump_e): 3'-UMP [extracellular region] => 3'-UMP [model boundary]
- N-Acetyl-D-mannosamine exchange (EX_acmana_e): N-acetyl-D-mannosamine [extracellular region] => N-acetyl-D-mannosamine [model boundary]
- Adenosine exchange (EX_adn_e): adenosine [extracellular region] => adenosine [model boundary]
- D-Alanyl-D-alanine exchange (EX_alaala_e): D-alanyl-D-alanine [extracellular region] => D-alanyl-D-alanine [model boundary]
- CMP exchange (EX_cmp_e): CMP [extracellular region] => CMP [model boundary]
- Cytidine exchange (EX_cytd_e): cytidine [extracellular region] => cytidine [model boundary]
- Nitric oxide exchange (EX_no_e): nitric oxide [extracellular region] => nitric oxide [model boundary]
- Superoxide anion exchange (EX_o2s_e): superoxide [extracellular region] => superoxide [model boundary]
- O-Phospho-L-serine exchange (EX_pser__L_e): O-phospho-L-serine [extracellular region] => O-phospho-L-serine [model boundary]
- D-Galactose exchange (EX_gal_e): alpha-D-galactose [extracellular region] => alpha-D-galactose [model boundary]
- Guanine exchange (EX_gua_e): guanine [extracellular region] => guanine [model boundary]
- Hypoxanthine exchange (EX_hxan_e): hypoxanthine [extracellular region] => hypoxanthine [model boundary]
- D-Glucose 6-phosphate exchange (EX_g6p_e): D-glucose 6-phosphate [extracellular region] => D-glucose 6-phosphate [model boundary]
- D-Mannose 6-phosphate exchange (EX_man6p_e): alpha-D-mannose 6-phosphate [extracellular region] => alpha-D-mannose 6-phosphate [model boundary]
- Octadecenoate (n-C18:1) exchange (EX_ocdcea_e): (9Z)-octadecenoate [extracellular region] => (9Z)-octadecenoate [model boundary]. EC 6.2.1.3
- N-Acetyl-D-galactosamine 1-phosphate exchange (EX_acgal1p_e): N-acetyl-alpha-D-galactosamine 1-phosphate [extracellular region] => N-acetyl-alpha-D-galactosamine 1-phosphate [model boundary]
- N-Acetyl-D-glucosamine 1-phosphate exchange (EX_acgam1p_e): N-acetyl-alpha-D-glucosamine 1-phosphate [extracellular region] => N-acetyl-alpha-D-glucosamine 1-phosphate [model boundary]
- Arsenite exchange (EX_aso3_e): arsenous acid [extracellular region] => arsenous acid [model boundary]
- D-Fructose exchange (EX_fru_e): beta-D-fructose [extracellular region] => beta-D-fructose [model boundary]
- D-Glucosamine exchange (EX_gam_e): beta-D-glucosamine [extracellular region] => beta-D-glucosamine [model boundary]
- N-Acetyl-D-galactosamine exchange (EX_acgal_e): N-acetyl-D-galactosamine [extracellular region] => N-acetyl-D-galactosamine [model boundary]
- N-Acetyl-D-glucosamine exchange (EX_acgam_e): N-acetyl-D-glucosamine [extracellular region] => N-acetyl-D-glucosamine [model boundary]
- D-Glucose 1-phosphate exchange (EX_g1p_e): D-glucopyranose 1-phosphate [extracellular region] => D-glucopyranose 1-phosphate [model boundary]
- Alpha-D-Galactose 1-phosphate exchange (EX_gal1p_e): alpha-D-galactose 1-phosphate [extracellular region] => alpha-D-galactose 1-phosphate [model boundary]
- L-alanine-D-glutamate-meso-2,6-diaminoheptanedioate exchange (EX_LalaDgluMdap_e): L-alanyl-gamma-D-glutamyl-meso-2,6-diaminoheptanedioate [extracellular region] => L-alanyl-gamma-D-glutamyl-meso-2,6-diaminoheptanedioate [model boundary]
- L-Idonate exchange (EX_idon__L_e): L-idonate [extracellular region] => L-idonate [model boundary]
- L-Lyxose exchange (EX_lyx__L_e): alpha-L-arabinopyranose [extracellular region] => alpha-L-arabinopyranose [model boundary]
- L-Malate exchange (EX_mal__L_e): (S)-malate [extracellular region] => (S)-malate [model boundary]
- Thymine exchange (EX_thym_e): thymine [extracellular region] => thymine [model boundary]
- L-Tyrosine exchange (EX_tyr__L_e): L-tyrosine [extracellular region] => L-tyrosine [model boundary]
- Uracil exchange (EX_ura_e): uracil [extracellular region] => uracil [model boundary]
- Cobinamide exchange (EX_cbi_e): Cobinamide [extracellular region] => Cobinamide [model boundary]
- L-Ascorbate exchange (EX_ascb__L_e): L-ascorbate [extracellular region] => L-ascorbate [model boundary]
- L-methionine-R-sulfoxide exchange (EX_metsox_R__L_e): L-methionine (R)-S-oxide [extracellular region] => L-methionine (R)-S-oxide [model boundary]
- L-Xylulose exchange (EX_xylu__L_e): L-xylulose [extracellular region] => L-xylulose [model boundary]
- D-Glucarate exchange (EX_glcr_e): D-glucarate [extracellular region] => D-glucarate [model boundary]
- L-Tryptophan exchange (EX_trp__L_e): L-tryptophan [extracellular region] => L-tryptophan [model boundary]
- Acetate exchange (EX_ac_e): acetate [extracellular region] => acetate [model boundary]
- D-Galactarate exchange (EX_galct__D_e): galactarate [extracellular region] => galactarate [model boundary]
- L-Lysine exchange (EX_lys__L_e): L-lysine [extracellular region] => L-lysine [model boundary]
- Cob(I)alamin exchange (EX_cbl1_e): Cbl [extracellular region] => Cbl [model boundary]
- L-Leucine exchange (EX_leu__L_e): L-leucine [extracellular region] => L-leucine [model boundary]
- Maltose exchange (EX_malt_e): D-maltose [extracellular region] => D-maltose [model boundary]
- D-Glucose exchange (EX_glc__D_e): D-glucose [extracellular region] <=> D-glucose [model boundary]
- L-Aspartate exchange (EX_asp__L_e): L-aspartate [extracellular region] => L-aspartate [model boundary]
- Choline exchange (EX_chol_e): choline [extracellular region] => choline [model boundary]
- Cyanate exchange (EX_cynt_e): cyanate [extracellular region] => cyanate [model boundary]
- (S)-Propane-1,2-diol exchange (EX_12ppd__S_e): (S)-propane-1,2-diol [extracellular region] => (S)-propane-1,2-diol [model boundary]
- 1,3-Propanediol exchange (EX_13ppd_e): propane-1,3-diol [extracellular region] => propane-1,3-diol [model boundary]
- 1,4-alpha-D-glucan exchange (EX_14glucan_e): 1,4-alpha-D-glucan [extracellular region] => 1,4-alpha-D-glucan [model boundary]. EC 2.4.1.161
- 2',3'-Cyclic AMP exchange (EX_23camp_e): 2',3'-cyclophospho-AMP [extracellular region] => 2',3'-cyclophospho-AMP [model boundary]
- 2',3'-Cyclic CMP exchange (EX_23ccmp_e): 2',3'-cyclophospho-CMP [extracellular region] => 2',3'-cyclophospho-CMP [model boundary]
- 2',3'-Cyclic UMP exchange (EX_23cump_e): 2',3'-cyclophospho-UMP [extracellular region] => 2',3'-cyclophospho-UMP [model boundary]
- 2,3-diaminopropionate exchange (EX_23dappa_e): 3-aminoalanine [extracellular region] => 3-aminoalanine [model boundary]
- Meso-2,6-Diaminoheptanedioate exchange (EX_26dap__M_e): meso-2,6-diaminopimelate [extracellular region] => meso-2,6-diaminopimelate [model boundary]
- 3,4-Dihydroxyphenylacetaldehyde exchange (EX_34dhpac_e): 3,4-dihydroxyphenylacetaldehyde [extracellular region] => 3,4-dihydroxyphenylacetaldehyde [model boundary]
- 3'-cmp exchange (EX_3cmp_e): 3'-CMP [extracellular region] => 3'-CMP [model boundary]
- 3'-GMP exchange (EX_3gmp_e): 3'-GMP [extracellular region] => 3'-GMP [model boundary]
- 4-Aminobutanoate exchange (EX_4abut_e): 4-aminobutanoate [extracellular region] => 4-aminobutanoate [model boundary]
- 4-Hydroxyphenylacetaldehyde exchange (EX_4hoxpacd_e): (4-hydroxyphenyl)acetaldehyde [extracellular region] => (4-hydroxyphenyl)acetaldehyde [model boundary]
- L-alanine-D-glutamate-meso-2,6-diaminoheptanedioate-D-alanine exchange (EX_LalaDgluMdapDala_e): L-alanine-D-glutamate-meso-2,6-diaminoheptanedioate-D-alanine [extracellular region] => L-alanine-D-glutamate-meso-2,6-diaminoheptanedioate-D-alanine [model boundary]
- 5-Dehydro-D-gluconate exchange (EX_5dglcn_e): 5-dehydro-D-gluconate [extracellular region] => 5-dehydro-D-gluconate [model boundary]
- Acetaldehyde exchange (EX_acald_e): acetaldehyde [extracellular region] => acetaldehyde [model boundary]
- O-Acetyl-L-serine exchange (EX_acser_e): O-acetyl-L-serine [extracellular region] => O-acetyl-L-serine [model boundary]
- Adenine exchange (EX_ade_e): adenine [extracellular region] => adenine [model boundary]
- Agmatine exchange (EX_agm_e): agmatine [extracellular region] => agmatine [model boundary]
- 2-Oxoglutarate exchange (EX_akg_e): 2-oxoglutarate [extracellular region] => 2-oxoglutarate [model boundary]
- Beta-Alanine exchange (EX_ala_B_e): beta-alanine [extracellular region] => beta-alanine [model boundary]
- D-Alanine exchange (EX_ala__D_e): D-alanine [extracellular region] => D-alanine [model boundary]
- L-Alanine exchange (EX_ala__L_e): L-alanine [extracellular region] => L-alanine [model boundary]
- AMP exchange (EX_amp_e): AMP [extracellular region] => AMP [model boundary]
- N-Acetyl-D-glucosamine(anhydrous)N-Acetylmuramic acid exchange (EX_anhgm_e): N-Acetyl-D-glucosamine(anhydrous)N-Acetylmuramic acid [extracellular region] => N-Acetyl-D-glucosamine(anhydrous)N-Acetylmuramic acid [model boundary]
- L-Arabinose exchange (EX_arab__L_e): aldehydo-L-arabinose [extracellular region] => aldehydo-L-arabinose [model boundary]
- L-Arginine exchange (EX_arg__L_e): L-arginine [extracellular region] => L-arginine [model boundary]
- L-Asparagine exchange (EX_asn__L_e): L-asparagine [extracellular region] => L-asparagine [model boundary]
- R R 2 3 Butanediol exchange (EX_btd_RR_e): (R,R)-butane-2,3-diol [extracellular region] => (R,R)-butane-2,3-diol [model boundary]
- Butyrate (n-C4:0) exchange (EX_but_e): butanoate [extracellular region] => butanoate [model boundary]
- Benzoate exchange (EX_bz_e): benzoate [extracellular region] => benzoate [model boundary]
- Calcium exchange (EX_ca2_e): Ca(2+) [extracellular region] <=> Ca(2+) [model boundary]. EC 3.6.3.8
- Adenosylcobalamin exchange (EX_adocbl_e): adenosylcob(III)alamin [extracellular region] => adenosylcob(III)alamin [model boundary]
- Cadmium exchange (EX_cd2_e): Cd(2+) [extracellular region] => Cd(2+) [model boundary]
- Cys-Gly exchange (EX_cgly_e): L-cysteinylglycine [extracellular region] => L-cysteinylglycine [model boundary]
- Citrate exchange (EX_cit_e): citrate [extracellular region] => citrate [model boundary]
- Cellobiose exchange (EX_cellb_e): D-cellobiose [extracellular region] => D-cellobiose [model boundary]
- Chloride exchange (EX_cl_e): chloride [extracellular region] <=> chloride [model boundary]
- CO2 exchange (EX_co2_e): CO2 [extracellular region] <=> CO2 [model boundary]
- Co2+ exchange (EX_cobalt2_e): Co(2+) [extracellular region] <=> Co(2+) [model boundary]
- Core oligosaccharide lipid A exchange (EX_colipa_e): Core oligosaccharide lipid A [extracellular region] => Core oligosaccharide lipid A [model boundary]
- L-Carnitine exchange (EX_crn_e): (R)-carnitine [extracellular region] => (R)-carnitine [model boundary]
- Cytosine exchange (EX_csn_e): cytosine [extracellular region] => cytosine [model boundary]
- Cu2+ exchange (EX_cu2_e): Cu(2+) [extracellular region] <=> Cu(2+) [model boundary]
- Cu+ exchange (EX_cu_e): Cu(+) [extracellular region] => Cu(+) [model boundary]
- Hydrogen cyanide exchange (EX_cyan_e): hydrogen cyanide [extracellular region] => hydrogen cyanide [model boundary]
- D-Cysteine exchange (EX_cys__D_e): D-cysteine [extracellular region] => D-cysteine [model boundary]
- L-Cysteine exchange (EX_cys__L_e): L-cysteine [extracellular region] => L-cysteine [model boundary]
- Deoxyadenosine exchange (EX_dad_2_e): 2'-deoxyadenosine [extracellular region] => 2'-deoxyadenosine [model boundary]
- DAMP exchange (EX_damp_e): dAMP [extracellular region] => dAMP [model boundary]
- 1,5-Diaminopentane exchange (EX_15dap_e): cadaverine [extracellular region] => cadaverine [model boundary]
- Decanoate (n-C10:0) exchange (EX_dca_e): decanoate [extracellular region] => decanoate [model boundary]
- DCMP exchange (EX_dcmp_e): dCMP [extracellular region] => dCMP [model boundary]
- Deoxycytidine exchange (EX_dcyt_e): 2'-deoxycytidine [extracellular region] => 2'-deoxycytidine [model boundary]
- Dodecanoate (n-C12:0) exchange (EX_ddca_e): dodecanoate [extracellular region] => dodecanoate [model boundary]
- Deoxyguanosine exchange (EX_dgsn_e): 2'-deoxyguanosine [extracellular region] => 2'-deoxyguanosine [model boundary]
- Dihydroxyacetone exchange (EX_dha_e): dihydroxyacetone [extracellular region] => dihydroxyacetone [model boundary]
- DIMP exchange (EX_dimp_e): dIMP [extracellular region] => dIMP [model boundary]
- Deoxyinosine exchange (EX_din_e): 2'-deoxyinosine [extracellular region] => 2'-deoxyinosine [model boundary]
- Dimethyl sulfoxide exchange (EX_dmso_e): dimethyl sulfoxide [extracellular region] => dimethyl sulfoxide [model boundary]
- Dimethyl sulfide exchange (EX_dms_e): dimethyl sulfide [extracellular region] => dimethyl sulfide [model boundary]
- Dopamine exchange (EX_dopa_e): dopamine [extracellular region] => dopamine [model boundary]
- D-Serine exchange (EX_ser__D_e): D-serine [extracellular region] => D-serine [model boundary]
- DTMP exchange (EX_dtmp_e): dTMP [extracellular region] => dTMP [model boundary]
- DUMP exchange (EX_dump_e): dUMP [extracellular region] => dUMP [model boundary]
- Deoxyuridine exchange (EX_duri_e): 2'-deoxyuridine [extracellular region] => 2'-deoxyuridine [model boundary]
- D-lactate exchange (EX_lac__D_e): (R)-lactate [extracellular region] => (R)-lactate [model boundary]
- Ethanolamine exchange (EX_etha_e): ethanolamine [extracellular region] => ethanolamine [model boundary]
- Ethanesulfonate exchange (EX_ethso3_e): ethane-1-sulfonate [extracellular region] => ethane-1-sulfonate [model boundary]
- Ethanol exchange (EX_etoh_e): ethanol [extracellular region] => ethanol [model boundary]
- Hydrogen peroxide exchange (EX_h2o2_e): H2O2 [extracellular region] => H2O2 [model boundary]
- H2O exchange (EX_h2o_e): H2O [extracellular region] <=> H2O [model boundary]
- Tetradecanoate (n-C14:0) exchange (EX_ttdca_e): tetradecanoate [extracellular region] => tetradecanoate [model boundary]
- Tetradecenoate (n-C14:1) exchange (EX_ttdcea_e): (9E)-tetradecenoic acid [extracellular region] => (9E)-tetradecenoic acid [model boundary]
- Hexadecanoate (n-C16:0) exchange (EX_hdca_e): hexadecanoate [extracellular region] => hexadecanoate [model boundary]
- Hexadecenoate (n-C16:1) exchange (EX_hdcea_e): (9Z)-hexadecenoate [extracellular region] => (9Z)-hexadecenoate [model boundary]
- Octadecanoate (n-C18:0) exchange (EX_ocdca_e): octadecanoate [extracellular region] => octadecanoate [model boundary]
- Octanoate (n-C8:0) exchange (EX_octa_e): octanoate [extracellular region] => octanoate [model boundary]
- Formaldehyde exchange (EX_fald_e): formaldehyde [extracellular region] => formaldehyde [model boundary]
- Fe2+ exchange (EX_fe2_e): Fe(2+) [extracellular region] <=> Fe(2+) [model boundary]
- Fe3+ exchange (EX_fe3_e): Fe(3+) [extracellular region] <=> Fe(3+) [model boundary]
- Ferroxamine exchange (EX_feoxam_e): Ferroxamine [extracellular region] => Ferroxamine [model boundary]
- Formate exchange (EX_for_e): formate [extracellular region] => formate [model boundary]
- Fructoselysine exchange (EX_frulys_e): N(6)-(D-fructosyl)-L-lysine [extracellular region] => N(6)-(D-fructosyl)-L-lysine [model boundary]
- D-Fructuronate exchange (EX_fruur_e): beta-D-fructuronic acid [extracellular region] => beta-D-fructuronic acid [model boundary]
- Sn-Glycero-3-phosphocholine exchange (EX_g3pc_e): sn-glycerol 3-phosphocholine [extracellular region] => sn-glycerol 3-phosphocholine [model boundary]
- Glycerophosphoglycerol exchange (EX_g3pg_e): sn-glycero-3-phospho-(1'-rac-glycerol) [extracellular region] => sn-glycero-3-phospho-(1'-rac-glycerol) [model boundary]
- Sn-Glycero-3-phospho-1-inositol exchange (EX_g3pi_e): sn-glycero-3-phospho-1D-myo-inositol [extracellular region] => sn-glycero-3-phospho-1D-myo-inositol [model boundary]
- Beta D-Galactose exchange (EX_gal_bD_e): beta-D-galactose [extracellular region] => beta-D-galactose [model boundary]
- L-Galactonate exchange (EX_galctn__L_e): L-galactonate [extracellular region] => L-galactonate [model boundary]
- D-Galactonate exchange (EX_galctn__D_e): D-galactonate [extracellular region] => D-galactonate [model boundary]
